TOMM70: predicted functional interactions
Reactome functional interaction network. Organism: Homo sapiens.

- TOMM70 has a predicted functional interaction (classifier score) with TIMM50 (0.89).